Pyruvate fermentation in Photorhabdus aegyptia

Class: Fermentation. Proteins placed by automatic annotation (unreviewed entries).

Sub-pathway: formate from pyruvate
Step 1 of 1: formate C-acetyltransferase (EC 2.3.1.54). Genes: BA1DRAFT_03349 (A0A022PI18)
  formate + acetyl-CoA = pyruvate + CoA [RHEA:11844]
